Galactose metabolism in Deinococcus cavernae

Class: Carbohydrate metabolism. Proteins placed by automatic annotation (unreviewed entries).

Member: UDP-glucose 4-epimerase (EC 5.1.3.2). Genes: galE (D3875_08435, A0A418V680), galE (D3875_12035, A0A418V7W0)
  UDP-alpha-D-glucose = UDP-alpha-D-galactose [RHEA:22168]
